L-histidine biosynthesis in Cordyceps militaris CM01

Class: Amino-acid biosynthesis. Proteins placed by automatic annotation (unreviewed entries).

Sub-pathway: L-histidine from 5-phospho-alpha-D-ribose 1-diphosphate
Step 1 of 9: ATP phosphoribosyltransferase (EC 2.4.2.17). Genes: CCM_06676 (G3JN75)
  1-(5-phospho-beta-D-ribosyl)-ATP + diphosphate = 5-phospho-alpha-D-ribose 1-diphosphate + ATP [RHEA:18473]
Step 3 of 9: phosphoribosyl-AMP cyclohydrolase (EC 3.5.4.19); phosphoribosyl-ATP diphosphatase (EC 3.6.1.31); histidinol dehydrogenase (EC 1.1.1.23). Genes: CCM_05425 (G3JJM7)
  1-(5-phospho-beta-D-ribosyl)-5'-AMP + H2O = 1-(5-phospho-beta-D-ribosyl)-5-[(5-phospho-beta-D-ribosylamino)methylideneamino]imidazole-4-carboxamide [RHEA:20049]
  1-(5-phospho-beta-D-ribosyl)-ATP + H2O = 1-(5-phospho-beta-D-ribosyl)-5'-AMP + diphosphate + H(+) [RHEA:22828]
  L-histidinol + 2 NAD(+) + H2O = L-histidine + 2 NADH + 3 H(+) [RHEA:20641]
Step 4 of 9: 1-(5-phosphoribosyl)-5-[(5-phosphoribosylamino)methylideneamino]imidazole-4-carboxamide isomerase (EC 5.3.1.16). Genes: CCM_01437 (G3J516)
  1-(5-phospho-beta-D-ribosyl)-5-[(5-phospho-beta-D-ribosylamino)methylideneamino]imidazole-4-carboxamide = 5-[(5-phospho-1-deoxy-D-ribulos-1-ylimino)methylamino]-1-(5-phospho-beta-D-ribosyl)imidazole-4-carboxamide [RHEA:15469]
Step 5 of 9: imidazole glycerol-phosphate synthase (EC 4.3.2.10); glutaminase (EC 3.5.1.2). Genes: CCM_04678 (G3JGN6)
  5-[(5-phospho-1-deoxy-D-ribulos-1-ylimino)methylamino]-1-(5-phospho-beta-D-ribosyl)imidazole-4-carboxamide + L-glutamine = D-erythro-1-(imidazol-4-yl)glycerol 3-phosphate + 5-amino-1-(5-phospho-beta-D-ribosyl)imidazole-4-carboxamide + L-glutamate + H(+) [RHEA:24793]
  L-glutamine + H2O = L-glutamate + NH4(+) [RHEA:15889]
Step 6 of 9: imidazoleglycerol-phosphate dehydratase (EC 4.2.1.19). Genes: CCM_03120 (G3J8W6)
  D-erythro-1-(imidazol-4-yl)glycerol 3-phosphate = 3-(imidazol-4-yl)-2-oxopropyl phosphate + H2O [RHEA:11040]
Step 8 of 9: histidinol-phosphatase (EC 3.1.3.15). Genes: CCM_07335 (G3JQQ7)
  L-histidinol phosphate + H2O = L-histidinol + phosphate [RHEA:14465]
